Pathway: Alanine, aspartate and glutamate metabolism - Brevundimonas intermedia
KEGG pathway bir00250
Organism: Brevundimonas intermedia (Prokaryotes > Bacteria > Alphaproteobacteria > Brevundimonas)
The steps and any description are KEGG's general ones. This genome's genes are matched to them by orthology.
Only part of this genome's gene assignments is listed here.
Class: Metabolism > Amino acid metabolism

Reactions
  L-Glutamate <=> Ammonia + 2-Oxoglutarate. L-Glutamate + NAD+ + H2O <=> 2-Oxoglutarate + Ammonia + NADH + H+ (R00243, EC 1.4.1.2). Catalysed by glutamate dehydrogenase: ACETKC_17170.
  L-Glutamate <=> Ammonia + 2-Oxoglutarate. L-Glutamate + NADP+ + H2O <=> 2-Oxoglutarate + Ammonia + NADPH + H+ (R00248, EC 1.4.1.13). Catalysed by glutamate synthase (NADPH) large chain: gltB (ACETKC_02885).
  L-Glutamine + 2-Oxoglutarate => L-Glutamate. 2 L-Glutamate + NADP+ <=> L-Glutamine + 2-Oxoglutarate + NADPH + H+ (R00114, EC 1.4.1.13). Catalysed by glutamate synthase (NADPH) large chain: gltB.
  L-Glutamate => L-Glutamine. ATP + L-Glutamate + Ammonia <=> ADP + Orthophosphate + L-Glutamine (R00253, EC 6.3.1.2). Catalysed by glutamine synthetase: glnA (ACETKC_08680).
  L-Glutamine => Ammonia + L-Glutamate. L-Glutamine + H2O <=> L-Glutamate + Ammonia (R00256, EC 3.5.1.2, 6.3.5.5). Catalysed by carbamoyl-phosphate synthase large subunit: carB (ACETKC_13440); carbamoyl-phosphate synthase small subunit: carA (ACETKC_02915); phosphoribosylformylglycinamidine synthase subunit PurQ / glutaminase: purQ (ACETKC_04195).
  L-Glutamine => Carbamoyl phosphate. 2 ATP + L-Glutamine + HCO3- + H2O <=> 2 ADP + Orthophosphate + L-Glutamate + Carbamoyl phosphate (R00575, EC 6.3.5.5). Catalysed by carbamoyl-phosphate synthase large subunit: carB; carbamoyl-phosphate synthase small subunit: carA.
  L-Glutamine => D-Glucosamine 6-phosphate. L-Glutamine + D-Fructose 6-phosphate <=> L-Glutamate + D-Glucosamine 6-phosphate (R00768, EC 2.6.1.16). Catalysed by glutamine---fructose-6-phosphate transaminase (isomerizing): glmS (ACETKC_00160).
  L-Glutamine => 5-Phosphoribosylamine. 5-Phosphoribosylamine + Diphosphate + L-Glutamate <=> L-Glutamine + 5-Phospho-alpha-D-ribose 1-diphosphate + H2O (R01072, EC 2.4.2.14). Catalysed by amidophosphoribosyltransferase: purF (ACETKC_10480).
  (S)-1-Pyrroline-5-carboxylate <=> L-Glutamate. (S)-1-Pyrroline-5-carboxylate + NAD+ + 2 H2O <=> L-Glutamate + NADH + H+ (R00707, EC 1.2.1.88). Catalysed by RHH-type transcriptional regulator, proline utilization regulon repressor / proline dehydrogenase / delta 1-pyrroline-5-carboxylate dehydrogenase: putA (ACETKC_00120).
  (S)-1-Pyrroline-5-carboxylate <=> L-Glutamate. (S)-1-Pyrroline-5-carboxylate + NADP+ + 2 H2O <=> L-Glutamate + NADPH + H+ (R00708, EC 1.2.1.88). Catalysed by RHH-type transcriptional regulator, proline utilization regulon repressor / proline dehydrogenase / delta 1-pyrroline-5-carboxylate dehydrogenase: putA.
  Pyruvate => L-Alanine. L-Alanine + NAD+ + H2O <=> Pyruvate + Ammonia + NADH + H+ (R00396, EC 1.4.1.1). Catalysed by alanine dehydrogenase: ald (ACETKC_15555).
  N6-(1,2-Dicarboxyethyl)-AMP => Fumarate. N6-(1,2-Dicarboxyethyl)-AMP <=> Fumarate + AMP (R01083, EC 4.3.2.2). Catalysed by adenylosuccinate lyase: purB (ACETKC_04255).
  N-(L-Arginino)succinate => Fumarate. N-(L-Arginino)succinate <=> Fumarate + L-Arginine (R01086, EC 4.3.2.1). Catalysed by argininosuccinate lyase: argH (ACETKC_15690).
